Organism: Lachnospira multipara. Proteins placed by automatic annotation (unreviewed entries).

Sub-pathway: L-tryptophan from chorismate
Step 1 of 5: anthranilate synthase (EC 4.1.3.27). Genes: trpE (SAMN05216537_102127, A0A1H5SB12)
  chorismate + L-glutamine = anthranilate + pyruvate + L-glutamate + H(+) [RHEA:21732]
Step 2 of 5: anthranilate phosphoribosyltransferase (EC 2.4.2.18). Genes: trpD (SAMN05216537_10298, A0A1H5S9E4)
  N-(5-phospho-beta-D-ribosyl)anthranilate + diphosphate = 5-phospho-alpha-D-ribose 1-diphosphate + anthranilate [RHEA:11768]
Step 3 of 5: phosphoribosylanthranilate isomerase (EC 5.3.1.24). Genes: trpF (SAMN05216537_102124, A0A1H5S967)
  N-(5-phospho-beta-D-ribosyl)anthranilate = 1-(2-carboxyphenylamino)-1-deoxy-D-ribulose 5-phosphate [RHEA:21540]
Step 4 of 5: indole-3-glycerol-phosphate synthase (EC 4.1.1.48). Genes: trpC (SAMN05216537_102125, A0A1H5S924)
  1-(2-carboxyphenylamino)-1-deoxy-D-ribulose 5-phosphate + H(+) = (1S,2R)-1-C-(indol-3-yl)glycerol 3-phosphate + CO2 + H2O [RHEA:23476]
Step 5 of 5: tryptophan synthase (EC 4.2.1.20). Genes: trpB (SAMN05216537_102123, A0A1H5S8Y1), trpA (SAMN05216537_102122, A0A1H5S907), trpB (SAMN05216537_10910, A0A1H5UYB1)
  (1S,2R)-1-C-(indol-3-yl)glycerol 3-phosphate + L-serine = D-glyceraldehyde 3-phosphate + L-tryptophan + H2O [RHEA:10532]

Pathway: L-tryptophan biosynthesis (amino-acid biosynthesis) in Lachnospira multipara.
